Membrane Metabolism in Rhizobium undicola ORS 992 ATCC 700741
Subsystem of EMBL GEMs Rhizobium undicola ORS 992 ATCC 700741, a genome-scale metabolic model of Rhizobium undicola ORS 992 ATCC 700741. It holds 10 reactions and 2 genes.
The model file names no subsystems; reactions are grouped by the subsystem or pathway that their identifiers have in BiGG, VMH, KEGG or MetaCyc, so a group may be only a fragment of its pathway.

1. FASm220
   3 H+ + (S)-Methylmalonyl-CoA + 2 NADPH + Arachidic acid → CO2 + CoA + H2O + 2 NADP+ + Methyl behenic acid  (cytosol)
   Genes: WP_027487072.1

2. FASm240
   3 H+ + (S)-Methylmalonyl-CoA + 2 NADPH + Methyl behenic acid → CO2 + CoA + H2O + 2 NADP+ + Dimethyl lignoceric acid  (cytosol)
   Genes: WP_027487072.1

3. FASm260
   3 H+ + (S)-Methylmalonyl-CoA + 2 NADPH + Dimethyl lignoceric acid → CO2 + CoA + H2O + 2 NADP+ + Tri-methyl hexacosanoate  (cytosol)
   Genes: WP_027487072.1

4. FASm280
   3 H+ + (S)-Methylmalonyl-CoA + 2 NADPH + Tri-methyl hexacosanoate → CO2 + CoA + H2O + 2 NADP+ + Tetra-methyl octacosanoate  (cytosol)
   Genes: WP_027487072.1

5. PDIMAS
   2 H+ + 2 Tetra-methyl octacosanoate + Phthiocerol A → 2 H2O + Phthiocerol dimycocerosate A (Mtb)  (cytosol)

6. GGLUCT2
   5 L Glutamyl L alanine → L-Alanine + 5-Oxoproline  (cytosol)

7. PREPTHS
   14 H+ + 2 Malonyl-CoA + 2 (S)-Methylmalonyl-CoA + 10 NADPH + Eicosanoyl-ACP (n-C20:0) → 2 CO2 + 4 CoA + 5 H2O + 10 NADP+ + Phthiocerol precursor bound ACP  (cytosol)

8. PREPHACPH
   H2O + Phthiocerol precursor bound ACP → Acyl carrier protein + H+ + Phthiocerol precursor  (cytosol)
   Genes: WP_051558885.1

9. PHTHDLS
   H+ + Phthiocerol precursor → CO2 + Phthiodolone  (cytosol)

10. PHTHS
   S-Adenosyl-L-methionine + NADPH + Phthiodolone → S-Adenosyl-L-homocysteine + NADP+ + Phthiocerol A  (cytosol)

Genes: WP_027487072.1, WP_051558885.1